One subsystem of AGORA2 Polynesia massiliensis MS3, a genome-scale metabolic model of Polynesia massiliensis MS3, version 2.01: 9 reactions and 6 genes.
Reactions are grouped by the subsystem they have in other AGORA2 strains.

1. Oxaloacetate synthase, reversible, EC 2.3.3.1, 2.3.3.3, 4.1.3.7
   Citrate + Coenzyme A + proton <-> Acetyl-CoA + Water + Oxaloacetate  (cytoplasm)
   Genes: Polynesia_massiliensis_MS3.RAST.CDS.2498

2. phosphoenolpyruvate carboxykinase, EC 4.1.1.49
   ATP + Oxaloacetate <-> ADP + Carbon dioxide + Phosphoenolpyruvate  (cytoplasm)
   Genes: Polynesia_massiliensis_MS3.RAST.CDS.2552

3. succinate dehyrdogenase, EC 1.3.99.1
   Flavin adenine dinucleotide reduced + Ubiquinone-8 <-> Flavin adenine dinucleotide oxidized + Ubiquinol-8  (cytoplasm)
   Genes: Polynesia_massiliensis_MS3.RAST.CDS.4192 and unknown gene

4. fumarate reductase, EC 1.3.99.1
   Fumarate + Menaquinol 8 -> Menaquinone 8 + Succinate  (cytoplasm)
   Genes: Polynesia_massiliensis_MS3.RAST.CDS.4192 or unknown genes and Polynesia_massiliensis_MS3.RAST.CDS.4281) or (unknown gene and Polynesia_massiliensis_MS3.RAST.CDS.4192)

5. succinate dehydrogenase, EC 1.3.5.2
   Flavin adenine dinucleotide oxidized + Succinate <-> Flavin adenine dinucleotide reduced + Fumarate  (cytoplasm)
   Genes: (unknown gene and Polynesia_massiliensis_MS3.RAST.CDS.4192 and unknown gene) or Polynesia_massiliensis_MS3.RAST.CDS.4281

6. fumarate reductase, EC 1.3.99.1
   2-Demethylmenaquinol 8 + Fumarate -> 2-Demethylmenaquinone 8 + Succinate  (cytoplasm)
   Genes: Polynesia_massiliensis_MS3.RAST.CDS.4192 or unknown genes and Polynesia_massiliensis_MS3.RAST.CDS.4281 and unknown genes and Polynesia_massiliensis_MS3.RAST.CDS.4192)

7. succinate dehydrogenase (irreversible), EC 1.3.5.2
   Ubiquinone-8 + Succinate -> Fumarate + Ubiquinol-8  (cytoplasm)
   Genes: Polynesia_massiliensis_MS3.RAST.CDS.4192 or unknown genes and Polynesia_massiliensis_MS3.RAST.CDS.4281 and unknown genes and Polynesia_massiliensis_MS3.RAST.CDS.4192)

8. fumarate reductase, EC 1.3.99.1
   Fumarate + Ubiquinol-8 -> Ubiquinone-8 + Succinate  (cytoplasm)

9. Fumarase, EC 4.2.1.2
   Fumarate + Water <-> L-malate  (cytoplasm)
   Genes: Polynesia_massiliensis_MS3.RAST.CDS.1904 or Polynesia_massiliensis_MS3.RAST.CDS.1905

Subsystem: Citric acid cycle